# Styrene degradation - Methylobacterium indicum
KEGG pathway mind00643
Organism: Methylobacterium indicum (Prokaryotes > Bacteria > Alphaproteobacteria > Methylobacterium)
Genes are placed on KEGG's reference pathway by orthology. The organism may not use every step.
Class: Metabolism > Xenobiotics biodegradation and metabolism

Reactions
* Homogentisate => 4-Maleylacetoacetate. Homogentisate + Oxygen <=> 4-Maleylacetoacetate (R02519, EC 1.13.11.5). Catalysed by homogentisate 1,2-dioxygenase: hmgA_2 (mvi_47110), hmgA_1 (mvi_01060).
* 4-Maleylacetoacetate <=> 4-Fumarylacetoacetate (R03181, EC 5.2.1.2). Catalysed by maleylacetoacetate isomerase: maiA (mvi_01030).
* 4-Fumarylacetoacetate => Fumarate + Acetoacetate. Acetoacetate + Fumarate <=> 4-Fumarylacetoacetate + H2O (R01364, EC 3.7.1.2). Catalysed by fumarylacetoacetase: fahA_2 (mvi_47120), fahA_1 (mvi_01040); fumarylacetoacetate (FAA) hydrolase: mvi_37810.
* Lactoyl-CoA => (S)-Lactate. Lactoyl-CoA + Acetate <=> (S)-Lactate + Acetyl-CoA (R05508, EC 2.8.3.1). Catalysed by propionate CoA-transferase: mvi_01420.
* Acrylonitrile => Acrylamide. Acrylamide <=> Acrylonitrile + H2O (R05379, EC 4.2.1.84). Catalysed by nitrile hydratase subunit alpha: nthA (mvi_40180); nitrile hydratase subunit beta: mvi_40170.
* Acrylamide => Acrylic acid. Acrylic acid + Ammonia <=> Acrylamide + H2O (R05551, EC 3.5.1.4). Catalysed by amidase: mvi_55780, mvi_56390, gatA_1 (mvi_01290), mvi_43400, amiC (mvi_06720).
* 3-Vinylcatechol => 2-Hydroxy-6-oxoocta-2,4,7-trienoate. 3-Vinylcatechol + Oxygen <=> 2-Hydroxy-6-oxoocta-2,4,7-trienoate (R05404, EC 1.13.11.2). Catalysed by catechol 2,3-dioxygenase: mvi_13080.
* Phenylacetonitrile => 2-Phenylacetamide. Phenylacetonitrile + H2O <=> 2-Phenylacetamide (R07854, EC 4.2.1.84). Catalysed by nitrile hydratase subunit alpha: nthA; nitrile hydratase subunit beta: mvi_40170.
* 2-Phenylacetamide => Phenylacetic acid. 2-Phenylacetamide + H2O <=> Phenylacetic acid + Ammonia (R02540, EC 3.5.1.4). Catalysed by amidase: mvi_55780, mvi_56390, gatA_1, mvi_43400, amiC.
